Pathway: Virion - Hepatitis viruses - Mycosarcoma maydis
KEGG pathway uma03272
Organism: Mycosarcoma maydis (Eukaryotes > Fungi > Basidiomycetes > Ustilaginomycetes)
The steps and any description are KEGG's general ones. This genome's genes are matched to them by orthology.
Only part of this genome's gene assignments is listed here.
Class: Genetic Information Processing > Information processing in viruses

Genes
- UMAG_11474: hypothetical protein [K12183]
- UMAG_05062: hypothetical protein [K12194]
- UMAG_05607: putative class E vacuolar-protein sorting and endocytosis factor [K12197]
- UMAG_11510: hypothetical protein [K12200]
- UMAG_02077: hypothetical protein [K15053]
